Streptococcus thermophilus CBC-S77: enzymatic reactions outside pathways, EC 7.1

Source: Streptococcus_thermophilus_CBC_S77_PGDB

Reactions:
- menaquinone-9 + 5 H+ [in] + NADH [in] => 4 H+ [out] + menaquinol-9 + NAD+ [in] (EC 7.1.1.2; RXN-21415)
   enzyme: putative NADH oxidase, encoded by NDNNOAAD_01181
- 5 H+ [in] + NADH [in] + a ubiquinone <=> 4 H+ [out] + NAD+ [in] + a ubiquinol (EC 7.1.1.2; NADH-DEHYDROG-A-RXN)
   enzyme: putative NADH oxidase, encoded by NDNNOAAD_01181
